A KEGG organism pathway
Organism: Clostridium novyi (Prokaryotes > Bacteria > Clostridia > Clostridium)
The steps and any description are KEGG's general ones. This genome's genes are matched to them by orthology.

## Reaction sequence 1
1) UDP => dUDP. dUDP + Thioredoxin disulfide + H2O <=> Thioredoxin + UDP (R02018, EC 1.17.4.1). Catalysed by ribonucleoside-diphosphate reductase alpha chain: nrdA (NT01CX_2366); ribonucleoside-diphosphate reductase beta chain: NT01CX_2365.
2) dUDP <=> dUTP. ATP + dUDP <=> ADP + dUTP (R02331, EC 2.7.4.6). Catalysed by nucleoside-diphosphate kinase: NT01CX_0238.
3) dUTP => dUMP. dUTP + H2O <=> dUMP + Diphosphate (R02100, EC 3.6.1.23). Catalysed by dUTP diphosphatase: NT01CX_0028.
4) dUMP => dTMP. 5,10-Methylenetetrahydrofolate + dUMP + NADPH + H+ <=> Tetrahydrofolate + dTMP + NADP+ (R06613, EC 2.1.1.148). Catalysed by thymidylate synthase (FAD): thyX (NT01CX_1095).
5) dTMP => dTDP. ATP + dTMP <=> ADP + dTDP (R02094, EC 2.7.4.9). Catalysed by dTMP kinase: NT01CX_0761.
6) dTDP <=> dTTP. ATP + dTDP <=> ADP + dTTP (R02093, EC 2.7.4.6). Catalysed by nucleoside-diphosphate kinase: NT01CX_0238.

## Reaction sequence 2
1) UMP <=> UDP. ATP + UMP <=> ADP + UDP (R00158, EC 2.7.4.22). Catalysed by uridylate kinase: pyrH (NT01CX_2147).
2) UDP <=> UTP. ATP + UDP <=> ADP + UTP (R00156, EC 2.7.4.6). Catalysed by nucleoside-diphosphate kinase: NT01CX_0238.
3) UTP => CTP. ATP + UTP + Ammonia <=> ADP + Orthophosphate + CTP (R00571, EC 6.3.4.2). Catalysed by CTP synthase: pyrG (NT01CX_0555). Alternatively: ATP + UTP + L-Glutamine + H2O <=> ADP + Orthophosphate + CTP + L-Glutamate (R00573, EC 6.3.4.2). Catalysed by CTP synthase: pyrG.
4) CTP <=> CDP. ATP + CDP <=> ADP + CTP (R00570, EC 2.7.4.6). Catalysed by nucleoside-diphosphate kinase: NT01CX_0238.

## Reaction sequence 3
1) ADP => dADP. dADP + Thioredoxin disulfide + H2O <=> Thioredoxin + ADP (R02017, EC 1.17.4.1). Catalysed by ribonucleoside-diphosphate reductase alpha chain: nrdA; ribonucleoside-diphosphate reductase beta chain: NT01CX_2365.
2) dADP => dATP. ATP + dADP <=> ADP + dATP (R01137, EC 2.7.4.6). Catalysed by nucleoside-diphosphate kinase: NT01CX_0238.
3) New starting compound: GDP => dGDP. dGDP + Thioredoxin disulfide + H2O <=> GDP + Thioredoxin (R02019, EC 1.17.4.1). Catalysed by ribonucleoside-diphosphate reductase alpha chain: nrdA; ribonucleoside-diphosphate reductase beta chain: NT01CX_2365.
4) dGDP => dGTP. ATP + dGDP <=> ADP + dGTP (R01857, EC 2.7.4.6). Catalysed by nucleoside-diphosphate kinase: NT01CX_0238.
5) New starting compound: CDP => dCDP. dCDP + Thioredoxin disulfide + H2O <=> Thioredoxin + CDP (R02024, EC 1.17.4.1). Catalysed by ribonucleoside-diphosphate reductase alpha chain: nrdA; ribonucleoside-diphosphate reductase beta chain: NT01CX_2365.
6) dCDP <=> dCTP. ATP + dCDP <=> ADP + dCTP (R02326, EC 2.7.4.6). Catalysed by nucleoside-diphosphate kinase: NT01CX_0238.
7) New starting compound: UDP => dUDP. Reaction R02018 (nrdA, NT01CX_2365), as in step 1 of reaction sequence 1.
8) dUDP <=> dUTP. Reaction R02331 (NT01CX_0238), as in step 2 of reaction sequence 1.

## Reaction sequence 4
1) L-Glutamine => Carbamoyl phosphate. 2 ATP + L-Glutamine + HCO3- + H2O <=> 2 ADP + Orthophosphate + L-Glutamate + Carbamoyl phosphate (R00575, EC 6.3.5.5). Catalysed by carbamoyl-phosphate synthase large subunit: carB (NT01CX_0382); carbamoyl-phosphate synthase small subunit: carA (NT01CX_0383).
2) Carbamoyl phosphate => N-Carbamoyl-L-aspartate. Carbamoyl phosphate + L-Aspartate <=> Orthophosphate + N-Carbamoyl-L-aspartate (R01397, EC 2.1.3.2). Catalysed by aspartate carbamoyltransferase catalytic subunit: pyrB (NT01CX_0395).
3) N-Carbamoyl-L-aspartate <=> (S)-Dihydroorotate. (S)-Dihydroorotate + H2O <=> N-Carbamoyl-L-aspartate (R01993, EC 3.5.2.3). Catalysed by dihydroorotase: NT01CX_0394.
4) (S)-Dihydroorotate <=> Orotate. (S)-Dihydroorotate + NAD+ <=> Orotate + H+ + NADH (R01869, EC 1.3.1.14). Catalysed by dihydroorotate dehydrogenase electron transfer subunit: NT01CX_0392; dihydroorotate dehydrogenase (NAD+) catalytic subunit: NT01CX_0391.
5) Orotate + 5-Phospho-alpha-D-ribose 1-diphosphate <=> Orotidine 5'-phosphate. Orotidine 5'-phosphate + Diphosphate <=> Orotate + 5-Phospho-alpha-D-ribose 1-diphosphate (R01870, EC 2.4.2.10). Catalysed by orotate phosphoribosyltransferase: pyrE (NT01CX_0390).
6) Orotidine 5'-phosphate => UMP. Orotidine 5'-phosphate <=> UMP + CO2 (R00965, EC 4.1.1.23). Catalysed by orotidine-5'-phosphate decarboxylase: pyrF (NT01CX_0393).

## Further reactions
Uracil => UMP. UMP + Diphosphate <=> Uracil + 5-Phospho-alpha-D-ribose 1-diphosphate (R00966, EC 2.4.2.9). Catalysed by uracil phosphoribosyltransferase: NT01CX_0542; pyrimidine operon attenuation protein / uracil phosphoribosyltransferase: NT01CX_1953.
Uridine => UMP. ATP + Uridine <=> ADP + UMP (R00964, EC 2.7.1.48). Catalysed by uridine kinase: NT01CX_1382, NT01CX_2269.
Uridine => UMP. UTP + Uridine <=> UDP + UMP (R00967). Catalysed by uridine kinase: NT01CX_1382, NT01CX_2269.
Uridine => UMP. GTP + Uridine <=> GDP + UMP (R00968, EC 2.7.1.48). Catalysed by uridine kinase: NT01CX_1382, NT01CX_2269.
Uridine => UMP. ITP + Uridine <=> IDP + UMP (R00970). Catalysed by uridine kinase: NT01CX_1382, NT01CX_2269.
Uridine <=> Uracil. Uridine + Orthophosphate <=> Uracil + alpha-D-Ribose 1-phosphate (R01876, EC 2.4.2.2). Catalysed by pyrimidine-nucleoside phosphorylase: NT01CX_1499.
Uridine => UMP. dGTP + Uridine <=> dGDP + UMP (R01880). Catalysed by uridine kinase: NT01CX_1382, NT01CX_2269.
Uridine => UMP. dTTP + Uridine <=> dTDP + UMP (R02097). Catalysed by uridine kinase: NT01CX_1382, NT01CX_2269.
Uridine => UMP. dCTP + Uridine <=> dCDP + UMP (R02327). Catalysed by uridine kinase: NT01CX_1382, NT01CX_2269.
Uridine => UMP. dUTP + Uridine <=> dUDP + UMP (R02332). Catalysed by uridine kinase: NT01CX_1382, NT01CX_2269.
dUMP => dUDP. ATP + dUMP <=> ADP + dUDP (R02098, EC 2.7.4.9). Catalysed by dTMP kinase: NT01CX_0761.
Deoxyuridine => dUMP. ATP + Deoxyuridine <=> ADP + dUMP (R02099, EC 2.7.1.21). Catalysed by thymidine kinase: NT01CX_0551.
Deoxyuridine <=> Uracil. Deoxyuridine + Orthophosphate <=> Uracil + 2-Deoxy-D-ribose 1-phosphate (R02484, EC 2.4.2.2). Catalysed by pyrimidine-nucleoside phosphorylase: NT01CX_1499.
Thymidine => dTMP. ATP + Thymidine <=> ADP + dTMP (R01567, EC 2.7.1.21). Catalysed by thymidine kinase: NT01CX_0551.
Thymidine <=> Thymine + 2-Deoxy-D-ribose 1-phosphate. Thymidine + Orthophosphate <=> Thymine + 2-Deoxy-D-ribose 1-phosphate (R01570, EC 2.4.2.2). Catalysed by pyrimidine-nucleoside phosphorylase: NT01CX_1499.
dTTP => dTMP. dTTP + H2O <=> dTMP + Diphosphate (R11323, EC 3.6.1.-). Catalysed by nucleoside triphosphate pyrophosphatase: NT01CX_1686.
UTP => UMP. UTP + H2O <=> UMP + Diphosphate (R00662, EC 3.6.1.-). Catalysed by nucleoside triphosphate pyrophosphatase: NT01CX_1686.
UTP => dUTP. UTP + Formate <=> dUTP + CO2 + H2O (R11635, EC 1.1.98.6). Catalysed by ribonucleoside-triphosphate reductase (formate): NT01CX_1076.
CTP => CMP. CTP + H2O <=> CMP + Diphosphate (R00515, EC 3.6.1.-). Catalysed by nucleoside triphosphate pyrophosphatase: NT01CX_1686.
Cytosine <=> Cytidine. Cytidine + Orthophosphate <=> Cytosine + alpha-D-Ribose 1-phosphate (R02296, EC 2.4.2.2). Catalysed by pyrimidine-nucleoside phosphorylase: NT01CX_1499.
Cytidine => CMP. ATP + Cytidine <=> ADP + CMP (R00513, EC 2.7.1.48). Catalysed by uridine kinase: NT01CX_1382, NT01CX_2269.
Cytidine => CMP. UTP + Cytidine <=> UDP + CMP (R00516). Catalysed by uridine kinase: NT01CX_1382, NT01CX_2269.
CMP <=> CDP. ATP + CMP <=> ADP + CDP (R00512, EC 2.7.4.25). Catalysed by CMP/dCMP kinase: NT01CX_2095.
dCMP => dUMP. dCMP + H2O <=> dUMP + Ammonia (R01663, EC 3.5.4.12). Catalysed by dCMP deaminase: NT01CX_0541.
dCMP <=> dCDP. ATP + dCMP <=> ADP + dCDP (R01665, EC 2.7.4.25). Catalysed by CMP/dCMP kinase: NT01CX_2095.
2'-Deoxy-5-hydroxymethylcytidine-5'-diphosphate => 2'-Deoxy-5-hydroxymethylcytidine-5'-triphosphate. 2'-Deoxy-5-hydroxymethylcytidine-5'-diphosphate + ATP <=> 2'-Deoxy-5-hydroxymethylcytidine-5'-triphosphate + ADP (R00139, EC 2.7.4.6). Catalysed by nucleoside-diphosphate kinase: NT01CX_0238.
Deoxycytidine => Deoxyuridine. Deoxycytidine + H2O <=> Deoxyuridine + Ammonia (R02485, EC 3.5.4.5). Catalysed by cytidine deaminase: NT01CX_0044.
Cytidine => CMP. GTP + Cytidine <=> GDP + CMP (R00517, EC 2.7.1.48). Catalysed by uridine kinase: NT01CX_1382, NT01CX_2269.
Cytidine => CMP. dATP + Cytidine <=> dADP + CMP (R01548). Catalysed by uridine kinase: NT01CX_1382, NT01CX_2269.
Cytidine => Uridine. Cytidine + H2O <=> Uridine + Ammonia (R01878, EC 3.5.4.5). Catalysed by cytidine deaminase: NT01CX_0044.
Cytidine => CMP. dGTP + Cytidine <=> dGDP + CMP (R02091). Catalysed by uridine kinase: NT01CX_1382, NT01CX_2269.
Cytidine => CMP. dCTP + Cytidine <=> dCDP + CMP (R02371). Catalysed by uridine kinase: NT01CX_1382, NT01CX_2269.
Cytidine => CMP. dUTP + Cytidine <=> dUDP + CMP (R02372). Catalysed by uridine kinase: NT01CX_1382, NT01CX_2269.
CTP => dCTP. CTP + Formate <=> dCTP + CO2 + H2O (R11636, EC 1.1.98.6). Catalysed by ribonucleoside-triphosphate reductase (formate): NT01CX_1076.

Name of this pathway: Pyrimidine metabolism - Clostridium novyi
KEGG pathway cno00240
Class: Metabolism > Nucleotide metabolism

## Modules complete in this genome
Pyrimidine ribonucleotide biosynthesis, UMP => UDP/UTP,CDP/CTP (M00052)
Deoxyribonucleotide biosynthesis, ADP/GDP/CDP/UDP => dATP/dGTP/dCTP/dUTP (M00053)
Pyrimidine deoxyribonucleotide biosynthesis, UDP => dTTP (M00938)
